Gluconeogenesis in Jejubacter calystegiae KSNA2

Genome GCF_005671395.1 (Gammaproteobacteria); 4 of 6 orthologous groups present.

- PpsA, Phosphoenolpyruvate synthase/pyruvate phosphate dikinase (COG0574; EC 2.7.9.1;EC 2.7.9.2): FEM41_RS16225 (WP_138097238.1, 792 aa)
  pyruvate + phosphate + ATP = phosphoenolpyruvate + AMP + diphosphate + H(+); pyruvate + ATP + H2O = phosphoenolpyruvate + AMP + phosphate + 2 H(+)
- PckA, Phosphoenolpyruvate carboxykinase, ATP-dependent (COG1866; EC 4.1.1.49): FEM41_RS03665 (WP_138094542.1, 539 aa)
  oxaloacetate + ATP = phosphoenolpyruvate + ADP + CO2
- Fbp, Fructose-1,6-bisphosphatase (COG0158; EC 3.1.3.11): FEM41_RS08110 (WP_138095502.1, 332 aa)
  beta-D-fructose 1,6-bisphosphate + H2O = beta-D-fructose 6-phosphate + phosphate
- SuhB, Archaeal fructose-1,6-bisphosphatase (COG0483; EC 3.1.3.11): FEM41_RS23375 (WP_241666667.1, 269 aa), FEM41_RS23520 (WP_138098911.1, 267 aa)
  beta-D-fructose 1,6-bisphosphate + H2O = beta-D-fructose 6-phosphate + phosphate
Not found in this genome: PckG (COG1274), FbpC (COG3855)
